Regulation of actin cytoskeleton - Astyanax mexicanus (Mexican tetra)
KEGG pathway amex04810
Organism: Astyanax mexicanus (Mexican tetra) (Eukaryotes > Animals > Fishes > Characiformes)
The steps and any description are KEGG's general ones. This genome's genes are matched to them by orthology.
Class: Cellular Processes > Cell motility

[Interactions and regulation (reference wiring, genes placed by orthology)]
  Key: -> activation, -| inhibition, => induced expression, =| repressed expression, --- binding, -+- dissociation, ..> indirect effect, -/- lost interaction, ... state change.
  1-Acyl-sn-glycerol 3-phosphate -> lpar1 group (lpar1, lpar2b, lpar2a, lpar4, 103047625 [LPAR1])
  lpar1 group -> gna12a/gna13b/gna13a
  gna12a/gna13b/gna13a -> arhgef1/arhgef12a/arhgef12b
  arhgef1/arhgef12a/arhgef12b -> rhoaa group (rhoaa, rhoab, rhocb, rhoca, 103029431 [RHOA])
  rhoaa group -> rock2a/103045824 [ROCK2]; diaph2/103035230 [DIAPH1]
  rhoaa group -| rac1b group (rac1b, rac1a, rac2, rac3b, rac3a, 111194918 [RAC1], 111192980 [RAC1], 103023232 [RAC1])
  rac1b group -> iqgap1/iqgap2/iqgap3; baiap2b/baiap2a/zgc:158689; pak1 group (pak1, pak2b, pak2a, pak4, pak5, pak6, pak6b, 103043289 [PAK3])
  rac1b group -| the complex of abi2a/abi2b + nckap1/nckap1l + cyfip2/cyfip1
  pak1 group phosphorylates arhgef6/arhgef7a/arhgef7b and limk1a/limk1b/limk2
  pak1 group -| mylkb group (mylkb, mylk2, mylka, mylk3, mylk4b, mylk5, mylk4a, 103022402 [MYLK]) (phosphorylation)
  arhgef6/arhgef7a/arhgef7b -> git1; rac1b group
  arhgef6/arhgef7a/arhgef7b -| arhgef1/arhgef12a/arhgef12b
  mylkb group phosphorylates myl2a group (myl2a, myl2b, myl7, myl9a, myl9b, myl10, myl12.1, mylpfa, mylpfb, 111191483 [MYL5], 103022780 [MYL10], 103037289 [MYL12])
  limk1a/limk1b/limk2 -| cfl1l/cfl2/cfl1 (phosphorylation)
  the complex of abi2a/abi2b + nckap1/nckap1l + cyfip2/cyfip1 -| the complex of wasf1 + brk1
  the complex of wasf1 + brk1 -> actr2b group (actr2b, actr2a, actr3b, actr3, arpc1a, arpc1b, arpc3, arpc4, arpc4l, arpc5la, arpc5lb, arpc5b, arpc5a, zgc:101810, zgc:86896, 103022001 [ARPC2], 103022959 [ARPC2])
  baiap2b/baiap2a/zgc:158689 -> wasf2
  wasf2 -> actr2b group
  rock2a/103045824 [ROCK2] -> myl2a group
  rock2a/103045824 [ROCK2] phosphorylates slc9a1a/slc9a1b, pip5k1cb group (pip5k1cb, pip5k1ca, pip5k1bb, pip5k1ab, pip5k1aa, pip5k1ba, pip4k2ca, pip4k2ab, pip4k2aa, pikfyve) and limk1a/limk1b/limk2
  rock2a/103045824 [ROCK2] -| ppp1cc group (ppp1cc, ppp1caa, ppp1cb, ppp1cab, ppp1r12a, ppp1r12c, 103028275 [PPP1C], 103033313 [PPP1C], 103026736 [PPP1R12B]) (phosphorylation)
  pip5k1cb group is linked to vclb/vcla and actn1/actn4 via 1-Phosphatidyl-D-myo-inositol 4,5-bisphosphate/1-Phosphatidyl-1D-myo-inositol 3,4-bisphosphate
  slc9a1a/slc9a1b -> msnb/msna/103042331 [RDX]
  ppp1cc group -| myl2a group (dephosphorylation)
  diaph2/103035230 [DIAPH1] -> pfn2a/pfn2b/pfn1
  cxcl12a/cxcl12b -> cxcr4b/cxcr4a
  cxcr4b/cxcr4a -> gna12a/gna13b/gna13a
  f2 -> f2r/111190283 [F2R]/103035934 [F2R]
  f2r/111190283 [F2R]/103035934 [F2R] -> gna12a/gna13b/gna13a
  insb/ins/103041971 [INS] -> egfra group (egfra, fgfr1a, fgfr2, fgfr3, fgfr4, pdgfra, pdgfrb, 103032492 [EGFR], 103022888 [FGFR1])
  egfra group -> sos2/sos1
  sos2/sos1 -> hrasa group (hrasa, hrasb, kras, nras, rras, rras2, mrasb, mrasa, zgc:55558, 111196825 [MRAS])
  hrasa group -> araf group (araf, braf, raf1b, raf1a, mos); pik3cd group (pik3cd, pik3ca, pik3cb, pik3r3a, pik3r3b, pik3r1, zgc:158659, 111190801 [PIK3R1_2_3]); arhgef6
  araf group phosphorylates map2k1/map2k2b
  map2k1/map2k2b phosphorylates mapk3/mapk1
  mapk3/mapk1 -| rock2a/103045824 [ROCK2] (phosphorylation)
  arhgef6 -> rac1b group
  egf group (egf, fgf1b, fgf1a, fgf2, fgf8a, fgf18a, fgf16, fgf6a, fgf10a, fgf9, fgf7, fgf8b, fgf10b, fgf22, fgf17, fgf3, fgf24, fgf5, fgf20b, fgf18b, fgf4, fgf20a, fgf19, fgf21, pdgfab, pdgfbb, pdgfba, pdgfd, pdgfc, 111189196 [FGF], 111191504 [FGF21], 103030564 [FGF23], 103022197 [PDGFA]) -> egfra group
  fn1a -> itga1 group (itga1, itga2.2, itga2b, itga3b, itga3a, itga4, itga5, itga6a, itga6b, itga6l, itga7, itga8, itga9, itga10, itga11a, itga11b, itgav, itgae.2, itgb1a, itgb2, itgb3a, itgb3b, itgb4, itgb5, itgb6, itgb7, itgb8, 111196796 [ITGA10], 103046566 [ITGAM], 103030260 [ITGB1])
  itga1 group -> src/107197607 [SRC]/103042998 [SRC]; the complex of crkl/crk/103038949 [CRK] + bcar1 + ptk2aa/ptk2ab
  src/107197607 [SRC]/103042998 [SRC] phosphorylates arhgap35a/arhgap35b
  arhgap35a/arhgap35b -| rhoaa group
  the complex of crkl/crk/103038949 [CRK] + bcar1 + ptk2aa/ptk2ab -> dock1
  dock1 -> rac1b group
  Acetylcholine -> bdkrb1 group (bdkrb1, chrm1b, chrm1a, chrm2b, chrm2a, chrm3b, chrm3a, chrm4a, chrm5b, chrm5a, 103031022 [BDKRB2], 103041814 [BDKRB2], si:dkey-63b1.1)
  bdkrb1 group -> gng12a/gng12b/111191037 [GNG12]
  gng12a/gng12b/111191037 [GNG12] -> fgd1/fgd; pak1 group
  fgd1/fgd -> cdc42 group (cdc42, cdc42l, cdc42l2, 103039613 [CDC42])
  cdc42 group -> pak1 group; iqgap1/iqgap2/iqgap3; diaph3; wasla/si:dkey-197j19.6/111196764 [WASL]
  diaph3 -> baiap2b/baiap2a/zgc:158689
  baiap2b/baiap2a/zgc:158689 -> enah
  wasla/si:dkey-197j19.6/111196764 [WASL] -> actr2b group
  kng1 -> bdkrb1 group
  c5 group (c5, c6.2, c7b, c7a, c8a, c8b, c8g, c9) -> akt1 group (akt1, akt2, akt3b, akt3a, 103026930 [AKT])
  akt1 group -> rgcc/si:dkey-27i16.2 (phosphorylation)
  rgcc/si:dkey-27i16.2 -> rhoaa group
  vav3a group (vav3a, vav3b, vav1, vav2, tiam1a) is linked to pik3cd group via Phosphatidylinositol-3,4,5-trisphosphate
  vav3a group -> rac1b group
  apc/apc2 -> arhgef4/spata13/103034863 [ARHGEF4_29]
  arhgef4/spata13/103034863 [ARHGEF4_29] -> rac1b group
  actb1/actb2 --- actr2b group
  actb1/actb2 --- cfl1l/cfl2/cfl1; pfn2a/pfn2b/pfn1; tmsb4x/tmsb2/103024855 [TMSB4]
  ssh2a group (ssh2a, ssh1b, ssh1a, ssh2b, si:ch211-203d1.3) dephosphorylates cfl1l/cfl2/cfl1
  myh11a group (myh11a, myh9a, myh10, 103030665 [MYH9s]) --- actb1/actb2; myl2a group
  vclb/vcla is linked to pip5k1cb group via 1-Phosphatidyl-D-myo-inositol 4,5-bisphosphate/1-Phosphatidyl-1D-myo-inositol 3,4-bisphosphate
  pip5k1cb group -| gsna group (gsna, gsnb, scinla, scin)

[Genes]
  lpar1 (103045065): lysophosphatidic acid receptor 1 [K04289]
  103047625: lysophosphatidic acid receptor 1-B [K04289]
  lpar2b (103027992): lysophosphatidic acid receptor 1-A-like isoform X1 [K04291]
  lpar2a (103037183): lysophosphatidic acid receptor 2 [K04291]
  lpar4 (103042068): LOW QUALITY PROTEIN: lysophosphatidic acid receptor 4 [K04275]
  cxcl12a (103032032): stromal cell-derived factor 1 [K10031]
  cxcl12b (111192101): stromal cell-derived factor 1-like [K10031]
  cxcr4b (103039830): C-X-C chemokine receptor type 4 [K04189]
  cxcr4a (103038682): C-X-C chemokine receptor type 4 [K04189]
  f2 (103039180): prothrombin [K01313; EC 3.4.21.5]
  111190283: proteinase-activated receptor 1-like [K03914]
  103035934: proteinase-activated receptor 1-like [K03914]
  f2r (103045187): proteinase-activated receptor 1 [K03914]
  103041971: insulin [K04526]
  insb (103028544): preproinsulin b [K04526]
  ins (103030099): insulin [K04526]
  egf (103045727): pro-epidermal growth factor [K04357]
  fgf1b (103038135): fibroblast growth factor 1b [K18496]
  fgf1a (103027348): putative fibroblast growth factor 1 [K18496]
  fgf2 (103037892): fibroblast growth factor 2 [K18497]
  fgf8a (103035330): fibroblast growth factor 8 precursor [K04358]
  fgf18a (103029481): fibroblast growth factor 18a isoform X1 [K04358]
  fgf16 (103023376): fibroblast growth factor 16 [K04358]
  fgf6a (103036267): fibroblast growth factor 6a [K04358]
  111189196: fibroblast growth factor 10-like [K04358]
  fgf10a (111191476): fibroblast growth factor 10a [K04358]
  fgf9 (103026554): fibroblast growth factor 4A [K04358]
  fgf7 (103033484): fibroblast growth factor 7 [K04358]
  fgf8b (103047603): fibroblast growth factor 8b [K04358]
  fgf10b (103046526): fibroblast growth factor 10b [K04358]
  fgf22 (103026177): fibroblast growth factor 22 [K04358]
  fgf17 (103025711): fibroblast growth factor 17 isoform X1 [K04358]
  fgf3 (103032375): fibroblast growth factor 3 [K04358]
  fgf24 (103046764): fibroblast growth factor 24 isoform X1 [K04358]
  fgf5 (103030460): fibroblast growth factor 5 [K04358]
  fgf20b (103030712): fibroblast growth factor 20b [K04358]
  fgf18b (103034963): fibroblast growth factor 18b [K04358]
  fgf4 (103042923): fibroblast growth factor 4 [K04358]
  fgf20a (103029952): fibroblast growth factor 20a [K04358]
  fgf19 (103031426): fibroblast growth factor 19 [K22603]
  111191504: fibroblast growth factor 19-like [K22429]
  fgf21 (111193096): fibroblast growth factor 21 isoform X2 [K22429]
  103030564: fibroblast growth factor 23-like [K22428]
  pdgfab (103031683): platelet-derived growth factor alpha polypeptide b [K04359]
  103022197: platelet-derived growth factor subunit A-like [K04359]
  pdgfbb (103032641): uncharacterized protein pdgfbb [K04359]
  pdgfba (103037777): bromodomain-containing protein 4B isoform X1 [K17386]
  pdgfd (103045444): platelet-derived growth factor D isoform X1 [K05450]
  pdgfc (103040737): platelet-derived growth factor C [K05450]
  103032492: epidermal growth factor receptor isoform X1 [K04361; EC 2.7.10.1]
  egfra (103031629): epidermal growth factor receptor [K04361; EC 2.7.10.1]
  fgfr1a (103036914): fibroblast growth factor receptor 1-A isoform X1 [K04362; EC 2.7.10.1]
  103022888: fibroblast growth factor receptor homolog 1-like [K04362; EC 2.7.10.1]
  fgfr2 (103024961): fibroblast growth factor receptor 2 isoform X2 [K05093; EC 2.7.10.1]
  fgfr3 (103045058): fibroblast growth factor receptor 3 isoform X1 [K05094; EC 2.7.10.1]
  fgfr4 (103029904): fibroblast growth factor receptor 4 [K05095; EC 2.7.10.1]
  pdgfra (103044267): platelet-derived growth factor receptor alpha [K04363; EC 2.7.10.1]
  pdgfrb (103036483): platelet-derived growth factor receptor beta [K05089; EC 2.7.10.1]
  fn1a (103029343): fibronectin isoform X1 [K05717]
  itga1 (103023700): integrin alpha-1 [K06480]
  itga2.2 (103040237): integrin alpha-2 [K06481]
  itga2b (103045206): integrin alpha-IIb [K06476]
  itga3b (103040573): integrin alpha-3-like isoform X1 [K06482]
  itga3a (103032002): integrin alpha-3 isoform X1 [K06482]
  itga4 (103022753): integrin alpha-4 [K06483]
  itga5 (103025198): integrin alpha-5 [K06484]
  itga6a (103030583): integrin alpha-6 isoform X1 [K06485]
  itga6b (103030335): integrin alpha-6-like isoform X1 [K06485]
  itga6l (103033526): integrin alpha-6-like isoform X1 [K06485]
  itga7 (103028643): integrin alpha-7 isoform X3 [K06583]
  itga8 (103045927): integrin alpha-8 [K06584]
  itga9 (103039452): integrin alpha-9 [K06585]
  itga10 (103023139): LOW QUALITY PROTEIN: integrin alpha-10 [K06586]
  111196796: LOW QUALITY PROTEIN: integrin alpha-10-like [K06586]
  itga11a (103025994): integrin alpha-11 [K06587]
  itga11b (103031630): integrin alpha-11 [K06587]
  itgav (103023542): integrin alpha-V [K06487]
  103046566: LOW QUALITY PROTEIN: integrin alpha-M-like [K06461]
  itgae.2 (103040037): integrin alpha-E [K06524]
  103030260: integrin beta-1-like isoform X1 [K05719]
  itgb1a (103043585): integrin beta-1 isoform X2 [K05719]
  itgb2 (103028506): integrin beta-2-like [K06464]
  itgb3a (103043996): integrin beta-3-like [K06493]
  itgb3b (103028095): integrin beta-3 [K06493]
  itgb4 (103047644): integrin beta-4 isoform X1 [K06525]
  itgb5 (103047818): integrin beta-5 [K06588]
  itgb6 (103035377): LOW QUALITY PROTEIN: integrin beta-6 [K06589]
  itgb7 (103047301): integrin beta-7 isoform X2 [K06590]
  itgb8 (103039055): integrin beta-8 [K06591]
  kng1 (103045176): kininogen-1 [K03898]
  bdkrb1 (103041516): B1 bradykinin receptor-like [K03915]
  103031022: B2 bradykinin receptor-like [K03916]
  103041814: B2 bradykinin receptor-like [K03916]
  si:dkey-63b1.1 (103041285): B2 bradykinin receptor-like [K03916]
  chrm1b (103036635): muscarinic acetylcholine receptor M3-like [K04129]
  chrm1a (103037382): muscarinic acetylcholine receptor M1-like [K04129]
  chrm2b (103021745): muscarinic acetylcholine receptor M2-like [K04130]
  chrm2a (103039136): muscarinic acetylcholine receptor M2 [K04130]
  chrm3b (103022622): LOW QUALITY PROTEIN: muscarinic acetylcholine receptor M3 [K04131]
  chrm3a (103026792): LOW QUALITY PROTEIN: muscarinic acetylcholine receptor M3-like [K04131]
  chrm4a (103043196): muscarinic acetylcholine receptor M4 [K04132]
  chrm5b (103046753): muscarinic acetylcholine receptor M5-like [K04133]
  chrm5a (103025843): muscarinic acetylcholine receptor M5 [K04133]
  c5 (103042674): complement C5 [K03994]
  c6.2 (103037650): complement component C6 [K03995]
  c7b (103037971): complement component C7-like [K03996]
  c7a (103039900): complement component C7 [K03996]
  c8a (103022505): complement component C8 alpha chain isoform X1 [K03997]
  c8b (103022810): complement component C8 beta chain isoform X1 [K03998]
  c8g (103023406): complement component C8 gamma chain [K03999]
  c9 (103030917): complement component C9 [K04000]
  gna12a (103024018): guanine nucleotide-binding protein subunit alpha-12a [K04346]
  gna13b (103046194): guanine nucleotide-binding protein subunit alpha-13b [K04639]
  gna13a (103022306): guanine nucleotide-binding protein subunit alpha-13a [K04639]
  111191037: guanine nucleotide-binding protein G(I)/G(S)/G(O) subunit gamma-7 [K04347]
  gng12a (107196998): guanine nucleotide-binding protein G(I)/G(S)/G(O) subunit gamma-12a [K04347]
  gng12b (103038496): guanine nucleotide-binding protein G(I)/G(S)/G(O) subunit gamma-12 [K04347]
  fgd1 (103044409): FYVE, RhoGEF and PH domain-containing protein 1 isoform X1 [K05720]
  fgd (103024392): FYVE, RhoGEF and PH domain-containing protein 3 [K05722]
  ptk2aa (103041623): focal adhesion kinase 1 isoform X1 [K05725; EC 2.7.10.2]
  ptk2ab (103033402): focal adhesion kinase 1 isoform X5 [K05725; EC 2.7.10.2]
  bcar1 (103028804): breast cancer anti-estrogen resistance protein 1 isoform X1 [K05726]
  crkl (103044277): crk-like protein [K04438]
  103038949: C-crk adapter molecule crk [K04438]
  crk (103035530): adapter molecule crk [K04438]
  dock1 (103040913): LOW QUALITY PROTEIN: dedicator of cytokinesis protein 1 [K13708]
  src (103038924): proto-oncogene tyrosine-protein kinase Src [K05704; EC 2.7.10.2]
  107197607: proto-oncogene tyrosine-protein kinase Src-like [K05704; EC 2.7.10.2]
  103042998: proto-oncogene tyrosine-protein kinase Src isoform X6 [K05704; EC 2.7.10.2]
  sos2 (103037386): son of sevenless homolog 2 [K03099]
  sos1 (103028577): son of sevenless homolog 1 isoform X1 [K03099]
  hrasa (103021516): HRas proto-oncogene, GTPase a [K02833]
  hrasb (103040103): HRas proto-oncogene, GTPase b [K02833]
  kras (103038241): GTPase KRas isoform X1 [K07827]
  zgc:55558 (103023536): GTPase KRas [K07827]
  nras (103039914): GTPase NRas [K07828]
  rras (103047285): ras-related protein R-Ras [K07830]
  rras2 (103027563): ras-related protein R-Ras2 [K07830]
  111196825: ras-related protein M-Ras-like [K07831]
  mrasb (103031239): ras-related protein M-Ras [K07831]
  mrasa (103029246): ras-related protein M-Ras [K07831]
  arhgef6 (103021801): rho guanine nucleotide exchange factor 6 isoform X1 [K05729]
  zgc:158659 (103032909): phosphatidylinositol 4,5-bisphosphate 3-kinase catalytic subunit alpha isoform [K00922; EC 2.7.1.153]
  pik3cd (103045036): phosphatidylinositol 4,5-bisphosphate 3-kinase catalytic subunit delta isoform [K00922; EC 2.7.1.153]
  pik3ca (103041606): phosphatidylinositol 4,5-bisphosphate 3-kinase catalytic subunit alpha isoform [K00922; EC 2.7.1.153]
  pik3cb (103022173): phosphatidylinositol 4,5-bisphosphate 3-kinase catalytic subunit beta isoform [K00922; EC 2.7.1.153]
  111190801: LOW QUALITY PROTEIN: phosphatidylinositol 3-kinase regulatory subunit gamma-like [K02649]
  pik3r3a (103035767): phosphatidylinositol 3-kinase regulatory subunit gamma-like [K02649]
  pik3r3b (103029972): phosphoinositide-3-kinase, regulatory subunit 3b (gamma) isoform X1 [K02649]
  pik3r1 (103046618): phosphatidylinositol 3-kinase regulatory subunit alpha isoform X1 [K02649]
  vav3a (103022015): guanine nucleotide exchange factor VAV3 isoform X1 [K05730]
  vav3b (103038118): guanine nucleotide exchange factor VAV3-like [K05730]
  vav1 (103046734): proto-oncogene vav isoform X1 [K05730]
  vav2 (103030677): guanine nucleotide exchange factor VAV2 isoform X1 [K05730]
  tiam1a (103029595): T-lymphoma invasion and metastasis-inducing protein 1 isoform X1 [K05731]
  araf (103043654): serine/threonine-protein kinase A-Raf isoform X1 [K08845; EC 2.7.11.1]
  braf (103036930): serine/threonine-protein kinase B-raf isoform X2 [K04365; EC 2.7.11.1]
  raf1b (103027930): RAF proto-oncogene serine/threonine-protein kinase [K04366; EC 2.7.11.1]
  raf1a (103025658): raf-1 proto-oncogene, serine/threonine kinase a isoform X1 [K04366; EC 2.7.11.1]
  mos (103031413): proto-oncogene serine/threonine-protein kinase mos [K04367; EC 2.7.11.1]
  map2k1 (103028644): dual specificity mitogen-activated protein kinase kinase 1 [K04368; EC 2.7.12.2]
  map2k2b (103030512): dual specificity mitogen-activated protein kinase kinase 2b [K04369; EC 2.7.12.2]
  mapk3 (103041389): mitogen-activated protein kinase 3 [K04371; EC 2.7.11.24]
  mapk1 (103047585): mitogen-activated protein kinase 1 [K04371; EC 2.7.11.24]
  akt1 (103040659): RAC-alpha serine/threonine-protein kinase [K04456; EC 2.7.11.1]
  103026930: RAC serine/threonine-protein kinase [K04456; EC 2.7.11.1]
  akt2 (103023390): RAC-beta serine/threonine-protein kinase [K04456; EC 2.7.11.1]
  akt3b (103040186): RAC-gamma serine/threonine-protein kinase [K04456; EC 2.7.11.1]
  akt3a (103024575): RAC-gamma serine/threonine-protein kinase [K04456; EC 2.7.11.1]
  rgcc (103024977): regulator of cell cycle RGCC [K26108]
  si:dkey-27i16.2 (111195734): regulator of cell cycle RGCC-like [K26108]
  arhgef1 (103031326): rho guanine nucleotide exchange factor 1 isoform X1 [K12330]
  arhgef12a (103038567): rho guanine nucleotide exchange factor 12 isoform X1 [K07532]
  arhgef12b (103030748): rho guanine nucleotide exchange factor 12 isoform X1 [K07532]
  arhgap35a (103022018): rho GTPase-activating protein 35 [K05732]
  arhgap35b (103022019): rho GTPase-activating protein 35-like [K05732]
  rhoaa (103028705): rho-related GTP-binding protein RhoA-A [K04513]
  rhoab (103027457): rho-related GTP-binding protein RhoA-B [K04513]
  rhocb (103031338): rho-related GTP-binding protein RhoA-D [K04513]
  rhoca (103035456): ras homolog family member Ca [K04513]
  103029431: transforming protein RhoA [K04513]
  111194918: ras-related C3 botulinum toxin substrate 1-like [K04392]
  rac1b (111192975): ras-related C3 botulinum toxin substrate 1b isoform X1 [K04392]
  111192980: ras-related C3 botulinum toxin substrate 1-like [K04392]
  103023232: ras-related protein Rac1-like [K04392]
  rac1a (103034053): ras-related C3 botulinum toxin substrate 1 [K04392]
  rac2 (111193007): ras-related C3 botulinum toxin substrate 2 [K07860]
  rac3b (111192386): ras-related C3 botulinum toxin substrate 3b [K07861]
  rac3a (103047109): ras-related C3 botulinum toxin substrate 3a [K07861]
  103039613: cell division control protein 42 homolog [K04393]
  cdc42 (103046070): cell division control protein 42 homolog isoform X1 [K04393]
  cdc42l (103047218): cell division cycle 42, like [K04393]
  cdc42l2 (103034468): cell division cycle 42 like 2 [K04393]
  pak1 (103037975): serine/threonine-protein kinase PAK 1 [K04409; EC 2.7.11.1]
  pak2b (103022965): serine/threonine-protein kinase PAK 2b isoform X1 [K04410; EC 2.7.11.1]
  pak2a (103038595): serine/threonine-protein kinase PAK 2a [K04410; EC 2.7.11.1]
  103043289: serine/threonine-protein kinase PAK 3 isoform X1 [K05733; EC 2.7.11.1]
  pak4 (103028438): serine/threonine-protein kinase PAK 4 [K05734; EC 2.7.11.1]
  pak5 (103023523): serine/threonine-protein kinase PAK 5 isoform X2 [K05736; EC 2.7.11.1]
  pak6 (103035957): serine/threonine-protein kinase PAK 6 [K05735; EC 2.7.11.1]
  pak6b (103030407): serine/threonine-protein kinase PAK 6-like isoform X1 [K05735; EC 2.7.11.1]
  arhgef7a (103045992): rho guanine nucleotide exchange factor 7 isoform X1 [K13710]
  arhgef7b (103036596): rho guanine nucleotide exchange factor 7 isoform X1 [K13710]
  git1 (103036520): ARF GTPase-activating protein GIT1 isoform X1 [K05737]
  rock2a (103042784): rho-associated protein kinase 2 isoform X3 [K17388; EC 2.7.11.39]
  103045824: rho-associated protein kinase 2 isoform X1 [K17388; EC 2.7.11.39]
  mylkb (103040564): myosin light chain kinase, smooth muscle [K00907; EC 2.7.11.18]
  103022402: myosin light chain kinase, smooth muscle isoform X1 [K00907; EC 2.7.11.18]
  mylk2 (103031137): myosin light chain kinase 2, skeletal/cardiac muscle isoform X1 [K00907; EC 2.7.11.18]
  mylka (103026233): myosin light chain kinase, smooth muscle [K00907; EC 2.7.11.18]
  mylk3 (103024505): myosin light chain kinase 3 isoform X1 [K00907; EC 2.7.11.18]
  mylk4b (103034955): myosin light chain kinase family member 4 isoform X1 [K00907; EC 2.7.11.18]
  mylk5 (103036671): myosin light chain kinase, smooth muscle [K00907; EC 2.7.11.18]
  mylk4a (103046799): myosin light chain kinase 3 isoform X1 [K00907; EC 2.7.11.18]
  ppp1cc (103037187): serine/threonine-protein phosphatase PP1-gamma catalytic subunit A [K06269; EC 3.1.3.16]
  103028275: serine/threonine-protein phosphatase PP1-beta catalytic subunit [K06269; EC 3.1.3.16]
  ppp1caa (103034594): protein phosphatase 1, catalytic subunit, alpha isozyme a [K06269; EC 3.1.3.16]
  103033313: serine/threonine-protein phosphatase PP1-beta catalytic subunit [K06269; EC 3.1.3.16]
  ppp1cb (103030509): serine/threonine-protein phosphatase PP1-beta catalytic subunit [K06269; EC 3.1.3.16]
  ppp1cab (103034518): protein phosphatase 1, catalytic subunit, alpha isozyme b [K06269; EC 3.1.3.16]
  ppp1r12a (103046804): protein phosphatase 1 regulatory subunit 12A isoform X1 [K06270]
  103026736: protein phosphatase 1 regulatory subunit 12B-like isoform X2 [K12329]
  ppp1r12c (103031099): protein phosphatase 1 regulatory subunit 12C-like isoform X1 [K17457]
  myl2a (103047490): myosin regulatory light chain 2a [K10351]
  myl2b (103044021): myosin, light chain 2b, regulatory, cardiac, slow isoform X3 [K10351]
  111191483: myosin light chain 5-like [K12753]
  myl7 (103025855): myosin regulatory light chain 2, atrial isoform [K12754]
  myl9a (103022187): myosin regulatory light polypeptide 9 [K12755]
  myl9b (103045271): myosin regulatory light polypeptide 9b [K12755]
  myl10 (103039046): myosin regulatory light chain 10 [K12756]
  103022780: myosin regulatory light chain 2B, cardiac muscle isoform isoform X1 [K12756]
  103037289: myosin regulatory light chain 2, smooth muscle minor isoform [K12757]
  myl12.1 (103039566): myosin, light chain 12, genome duplicate 1 [K12757]
  mylpfa (103045793): myosin regulatory light chain 2, skeletal muscle [K12758]
  mylpfb (103046635): myosin regulatory light chain 2, skeletal muscle [K12758]
  myh11a (103025732): myosin-11-like isoform X2 [K10352]
  103030665: myosin-9 [K10352]
  myh9a (103031756): myosin-9-like [K10352]
  myh10 (103035482): myosin-10 [K10352]
  103035230: LOW QUALITY PROTEIN: protein diaphanous homolog 1 [K05740]
  diaph2 (103033019): protein diaphanous homolog 2 isoform X1 [K05741]
  slc9a1a (103040045): sodium/hydrogen exchanger 1 [K05742]
  slc9a1b (103046642): sodium/hydrogen exchanger 1b [K05742]
  pip5k1cb (103026952): phosphatidylinositol 4-phosphate 5-kinase type-1 gamma-like isoform X1 [K00889; EC 2.7.1.68]
  pip5k1ca (103021640): phosphatidylinositol 4-phosphate 5-kinase type-1 gamma-like isoform X1 [K00889; EC 2.7.1.68]
  pip5k1bb (103036273): phosphatidylinositol 4-phosphate 5-kinase type-1 beta-like [K00889; EC 2.7.1.68]
  pip5k1ab (103044521): phosphatidylinositol 4-phosphate 5-kinase type-1 alpha-like [K00889; EC 2.7.1.68]
  pip5k1aa (103039755): phosphatidylinositol 4-phosphate 5-kinase type-1 alpha isoform X1 [K00889; EC 2.7.1.68]
  pip5k1ba (103023098): phosphatidylinositol 4-phosphate 5-kinase type-1 beta isoform X2 [K00889; EC 2.7.1.68]
  pip4k2ca (111194072): phosphatidylinositol 5-phosphate 4-kinase type-2 gamma [K00920; EC 2.7.1.149]
  pip4k2ab (103035282): phosphatidylinositol 5-phosphate 4-kinase type-2 alpha-like isoform X1 [K00920; EC 2.7.1.149]
  pip4k2aa (103028166): phosphatidylinositol 5-phosphate 4-kinase type-2 alpha isoform X1 [K00920; EC 2.7.1.149]
  pikfyve (103023917): LOW QUALITY PROTEIN: 1-phosphatidylinositol 3-phosphate 5-kinase [K00921; EC 2.7.1.150]
  limk1a (103047204): LIM domain kinase 1 isoform X1 [K05743; EC 2.7.11.1]
  limk1b (103039384): LIM domain kinase 1-like [K05743; EC 2.7.11.1]
  limk2 (103041870): LIM domain kinase 2 [K05744; EC 2.7.11.1]
  diaph3 (103030262): protein diaphanous homolog 3-like [K05745]
  baiap2b (103024023): brain-specific angiogenesis inhibitor 1-associated protein 2 isoform X1 [K05627]
  zgc:158689 (103046806): brain-specific angiogenesis inhibitor 1-associated protein 2-like [K05627]
  baiap2a (103027763): brain-specific angiogenesis inhibitor 1-associated protein 2-like isoform X1 [K05627]
  enah (103032123): protein enabled homolog isoform X1 [K05746]
  wasla (103034777): WASP like actin nucleation promoting factor a isoform X1 [K23612]
  si:dkey-197j19.6 (103023734): uncharacterized protein si:dkey-197j19.6 isoform X1 [K23612]
  111196764: neural Wiskott-Aldrich syndrome protein-like isoform X1 [K23612]
  wasf2 (103038132): wiskott-Aldrich syndrome protein family member 2 [K05748]
  cyfip2 (103024370): cytoplasmic FMR1-interacting protein 2 isoform X1 [K05749]
  cyfip1 (103039807): cytoplasmic FMR1-interacting protein 1 homolog [K05749]
  nckap1 (103021823): nck-associated protein 1 isoform X1 [K05750]
  nckap1l (103027489): nck-associated protein 1-like [K05750]
  abi2a (103029249): abl interactor 2 isoform X1 [K05751]
  abi2b (103021515): abl interactor 2 isoform X4 [K05751]
  brk1 (103032283): probable protein BRICK1 [K05752]
  wasf1 (103042428): wiskott-Aldrich syndrome protein family member 1 isoform X1 [K05753]
  zgc:101810 (103038739): actin-related protein 2-B [K17260]
  actr2b (103042882): actin-related protein 2-B [K17260]
  actr2a (103025559): actin-related protein 2-A [K17260]
  actr3b (103033577): actin-related protein 3B [K18584]
  actr3 (103045207): actin-related protein 3 [K18584]
  arpc1a (103027593): actin-related protein 2/3 complex subunit 1A [K05757]
  arpc1b (103027911): actin-related protein 2/3 complex subunit 1B [K05757]
  zgc:86896 (103021341): actin-related protein 2/3 complex subunit 1A-A isoform X2 [K05757]
  103022001: actin-related protein 2/3 complex subunit 2 [K05758]
  103022959: actin-related protein 2/3 complex subunit 2-A [K05758]
  arpc3 (103040148): actin-related protein 2/3 complex subunit 3 [K05756]
  arpc4 (103038900): actin-related protein 2/3 complex subunit 4 [K05755]
  arpc4l (103043660): actin related protein 2/3 complex, subunit 4, like [K05755]
  arpc5la (103043418): actin related protein 2/3 complex, subunit 5-like, a [K05754]
  arpc5lb (103046792): actin related protein 2/3 complex, subunit 5-like, b [K05754]
  arpc5b (103045524): actin-related protein 2/3 complex subunit 5b [K05754]
  arpc5a (103032016): actin-related protein 2/3 complex subunit 5a [K05754]
  actb1 (103039558): actin, cytoplasmic 1 [K05692]
  actb2 (103030443): actin, cytoplasmic 2 [K05692]
  pfn2a (103044322): profilin 2a isoform X1 [K05759]
  pfn2b (103026345): profilin-2 isoform X1 [K05759]
  pfn1 (103039434): profilin-1 [K05759]
  103042331: radixin [K05762]
  msnb (103035850): moesin-like isoform X4 [K05763]
  msna (103037010): moesin [K05763]
  tmsb4x (103025385): thymosin beta-11 [K05764]
  103024855: thymosin beta-11-like [K05764]
  tmsb2 (111195815): thymosin beta-12-like [K05764]
  cfl1l (103024737): cofilin-2-like [K05765]
  cfl2 (103041014): cofilin-2 [K05765]
  cfl1 (103047533): cofilin-2 [K05765]
  ssh2a (103037230): protein phosphatase Slingshot homolog 2 isoform X1 [K05766; EC 3.1.3.16, 3.1.3.48]
  ssh1b (103022372): protein phosphatase Slingshot homolog 1 isoform X1 [K05766; EC 3.1.3.16, 3.1.3.48]
  ssh1a (103021904): protein phosphatase Slingshot homolog 1 isoform X1 [K05766; EC 3.1.3.16, 3.1.3.48]
  si:ch211-203d1.3 (103046347): protein phosphatase Slingshot homolog 3 [K05766; EC 3.1.3.16, 3.1.3.48]
  ssh2b (103031360): protein phosphatase Slingshot homolog 2-like isoform X1 [K05766; EC 3.1.3.16, 3.1.3.48]
  vclb (103035083): vinculin-like isoform X1 [K05700]
  vcla (103038989): vinculin isoform X1 [K05700]
  iqgap1 (103043074): ras GTPase-activating-like protein IQGAP1 [K16848]
  iqgap2 (103027753): ras GTPase-activating-like protein IQGAP2 isoform X1 [K05767]
  iqgap3 (103038102): ras GTPase-activating-like protein IQGAP3 [K05767]
  gsna (103033745): gelsolin-like isoform X2 [K05768]
  gsnb (103027267): gelsolin [K05768]
  scinla (103039625): gelsolin-like [K05768]
  scin (103042167): adseverin [K05768]
  actn1 (103031817): alpha-actinin-1 isoform X1 [K05699]
  actn4 (103022122): alpha-actinin-4 isoform X1 [K05699]
  apc (103031611): LOW QUALITY PROTEIN: adenomatous polyposis coli protein [K02085]
  apc2 (103040193): adenomatous polyposis coli protein 2 [K02085]
  arhgef4 (103023036): uncharacterized protein LOC103023036 isoform X1 [K05769]
  spata13 (103031078): uncharacterized protein LOC103031078 [K05769]
  103034863: uncharacterized protein LOC103034863 isoform X1 [K05769]

[Compounds on the reference map, across all species]
1-Acyl-sn-glycerol 3-phosphate; Acetylcholine; 1-Phosphatidyl-D-myo-inositol 4,5-bisphosphate; Phosphatidylinositol-3,4,5-trisphosphate; 1-Phosphatidyl-1D-myo-inositol 3,4-bisphosphate

[Related pathways]
  MAPK signaling pathway; Focal adhesion; Adherens junction
